MapMan bin: RNA biosynthesis > DNA-dependent RNA polymerase complexes > RNA polymerase IV complex > subunit NRPD3
Species: Solanum lycopersicum
Database: MapMan bin assignment (MapMan store resource 539)
Identifier: 15.1.4.3
Parent bin: RNA biosynthesis > DNA-dependent RNA polymerase complexes > RNA polymerase IV complex

Genes assigned to this bin (1):
- LOC101248675 (DNA-directed RNA polymerases II, IV and V subunit 3)
